# Solute transport > channels > MIP family > X-intrinsic protein (XIP)

Organism: Lactuca sativa
Source: MapMan bin assignment (PLAZA 5.0)

Genes assigned to this bin (1):
- Lsat_1_v5_gn_4_74220

Identifier: 24.3.1.5
Parent bin: Solute transport > channels > MIP family
